Organism: Candidatus Planktophila limnetica. Proteins placed by automatic annotation (unreviewed entries).

Sub-pathway: UDP from UMP (UMPK route)
Step 1 of 1: UMP kinase (EC 2.7.4.22). Genes: pyrH (PHILAsVB114_02325, A0A249LEG1)
  UMP + ATP = UDP + ADP [RHEA:24400]

Sub-pathway: CTP from UDP
Step 2 of 2: CTP synthase (glutamine hydrolyzing) (EC 6.3.4.2). Genes: pyrG (PHILAsVB114_03635, A0A249LF39)
  UTP + L-glutamine + ATP + H2O = CTP + L-glutamate + ADP + phosphate + 2 H(+) [RHEA:26426]
  UTP + NH4(+) + ATP = CTP + ADP + phosphate + 2 H(+) [RHEA:16597]
  L-glutamine + H2O = L-glutamate + NH4(+) [RHEA:15889]

Pathway: CTP biosynthesis via de novo pathway (pyrimidine metabolism) in Candidatus Planktophila limnetica.
